KBase model GCF_000403645.1: Pantothenate and CoA biosynthesis
Organism: Salinarchaeum sp. Harcht-Bsk1
11 reactions and 7 genes.
The model file names no subsystems; reactions are grouped by the subsystem or pathway that their identifiers have in BiGG, VMH, KEGG or MetaCyc, so a group may be only a fragment of its pathway.

1. ATP:pantothenate 4'-phosphotransferase (rxn12510_c0), EC 2.7.1.33
   ATP + PAN <-> ADP + H+ + 4-phosphopantothenate  (cytosol)
   Genes: L593_RS09535

2. (R)-4'-Phosphopantothenate:L-cysteine ligase (rxn09177_c0), EC 6.3.2.5
   CTP + L-Cysteine + 4-phosphopantothenate -> PPi + CMP + 2 H+ + (R)-4'-Phosphopantothenoyl-L-cysteine  (cytosol)
   Genes: coaBC [L593_RS00725]

3. N-[(R)-4'-Phosphopantothenoyl]-L-cysteine carboxy-lyase (rxn02341_c0), EC 4.1.1.36
   H+ + (R)-4'-Phosphopantothenoyl-L-cysteine -> CO2 + Phosphopantetheine  (cytosol)
   Genes: coaBC [L593_RS00725]

4. ATP:pantetheine-4'-phosphate adenylyltransferase (rxn02175_c0), EC 2.7.7.3
   ATP + Phosphopantetheine <-> PPi + Dephospho-CoA  (cytosol)
   Genes: L593_RS10155

5. ATP:dephospho-CoA 3'-phosphotransferase (rxn00100_c0), EC 2.7.1.24
   ATP + Dephospho-CoA -> ADP + CoA + H+  (cytosol)

6. [Acyl-carrier-protein] 4'-pantetheine-phosphohydrolase (rxn06022_c0), EC 3.1.4.14
   2 H+ + Phosphopantetheine + apo-ACP -> H2O + ACP  (cytosol)

7. (R)-4'-Phosphopantothenate:L-cysteine ligase (rxn12512_c0), EC 6.3.2.5, 6.3.2.51
   ATP + L-Cysteine + 4-phosphopantothenate -> PPi + AMP + 2 H+ + (R)-4'-Phosphopantothenoyl-L-cysteine  (cytosol)
   Genes: coaBC [L593_RS00725]

8. (R)-Pantoate:NADP+ 2-oxidoreductase (rxn01790_c0), EC 1.1.1.169
   NADP + Pantoate <-> NADPH + H+ + 2-Dehydropantoate  (cytosol)
   Genes: ilvC [L593_RS00790] or L593_RS08275

9. 5,10-Methylenetetrahydrofolate:3-methyl-2-oxobutanoate hydroxymethyltransferase (rxn00912_c0), EC 2.1.2.11
   H2O + 3-Methyl-2-oxobutanoate + 5-10-Methylenetetrahydrofolate <-> Tetrahydrofolate + 2-Dehydropantoate  (cytosol)
   Genes: panB [L593_RS11930]

10. 2,3-Dihydroxy-3-methylbutanoate:NADP+ oxidoreductase (isomerizing) (rxn02186_c0), EC 1.1.1.86
   NADPH + H+ + ALCTT <-> NADP + 2,3-Dihydroxy-isovalerate  (cytosol)
   Genes: ilvC [L593_RS00790]

11. 2,3-Dihydroxy-3-methylbutanoate hydro-lyase (rxn00898_c0), EC 4.2.1.9
   2,3-Dihydroxy-isovalerate -> H2O + 3-Methyl-2-oxobutanoate  (cytosol)
   Genes: ilvD [L593_RS09205]